Pathway: Cadherin signaling - Henckelia pumila
KEGG pathway hpum04519
Organism: Henckelia pumila (Eukaryotes > Plants > Eudicots > African violet family)
The steps and any description are KEGG's general ones. This genome's genes are matched to them by orthology.
Only part of this genome's gene assignments is listed here.

[Interactions and regulation (reference wiring, genes placed by orthology)]
- The complex of 140892962 [C3ORF10] + 140886187 [NCKAP1] + 140861472 [CYFIP] activates 140879891 [ARPC5] group (140879891 [ARPC5], 140893007 [ARPC4], 140873261 [ARPC3], 140863004 [ARPC1A_B], 140871682 [ACTR3], 140886766 [ACTR2], 140880831 [ARPC2]).
- 140873103 [MAP2K1] activates 140879644 [ERK] by phosphorylation.
- The complex of 140892962 [C3ORF10] + 140886187 [NCKAP1] + 140861472 [CYFIP] activates 140879891 [ARPC5] group.

[Genes]
- 140865848: shaggy-related protein kinase kappa isoform X1 [K03083; EC 2.7.11.26]
- 140894527: shaggy-related protein kinase kappa-like [K03083; EC 2.7.11.26]
- 140873103: mitogen-activated protein kinase kinase 6 [K04368; EC 2.7.12.2]
- 140879644: mitogen-activated protein kinase homolog NTF6 isoform X1 [K04371; EC 2.7.11.24]
- 140893390: rac-like GTP-binding protein RHO1 [K04392]
- 140891283: E1A/CREB-binding protein [K04498; EC 2.3.1.48]
- 140861472: cytoplasmic FMR1 interacting protein [K05749]
- 140886187: NCK-associated protein 1 [K05750]
- 140892962: chromosome 3 open reading frame 10 [K05752]
- 140879891: actin-related protein 2/3 complex subunit 5A-like [K05754]
- 140893007: actin related protein 2/3 complex, subunit 4 [K05755]
- 140873261: actin related protein 2/3 complex, subunit 3 [K05756]
- 140863004: actin related protein 2/3 complex, subunit 1A/1B [K05757]
- 140880831: actin related protein 2/3 complex, subunit 2 [K05758]
- 140886643: nicastrin [K06171]
- 140874627: gamma-secretase subunit APH-1 [K06172]
- 140879592: serine/threonine-protein phosphatase PP1 isozyme 9-like isoform X1 [K06269; EC 3.1.3.16]
- 140887429: MOB kinase activator-like 1A [K06685]
- 140886766: actin-related protein 2 [K17260]
- 140871682: actin-related protein 3 [K18584]
